Protein lipoylation via endogenous pathway in Aspergillus pseudonomiae

Class: Protein modification. Proteins placed by automatic annotation (unreviewed entries).

Sub-pathway: protein N(6)-(lipoyl)lysine from octanoyl-[acyl-carrier-protein]
Step 2 of 2: lipoyl synthase (EC 2.8.1.8). Genes: BDV37DRAFT_223622 (A0A5N7DPC4)
  [[Fe-S] cluster scaffold protein carrying a second [4Fe-4S](2+) cluster] + N(6)-octanoyl-L-lysyl-[protein] + 2 oxidized [2Fe-2S]-[ferredoxin] + 2 S-adenosyl-L-methionine + 4 H(+) = [[Fe-S] cluster scaffold protein] + N(6)-[(R)-dihydrolipoyl]-L-lysyl-[protein] + 4 Fe(3+) + 2 hydrogen sulfide + 2 5'-deoxyadenosine + 2 L-methionine + 2 reduced [2Fe-2S]-[ferredoxin] [RHEA:16585]

Not placed at a step:
Other members. Genes: BDV37DRAFT_297481 (A0A5N7DN14)
